L-tryptophan biosynthesis in Brachyspira suanatina

Class: Amino-acid biosynthesis. Proteins placed by automatic annotation (unreviewed entries).

Sub-pathway: L-tryptophan from chorismate
Step 5 of 5: tryptophan synthase (EC 4.2.1.20). Genes: trpB (BRSU_1519, A0A0G4K7A0)
  (1S,2R)-1-C-(indol-3-yl)glycerol 3-phosphate + L-serine = D-glyceraldehyde 3-phosphate + L-tryptophan + H2O [RHEA:10532]
